Organism: Nonomuraea pusilla. Proteins placed by automatic annotation (unreviewed entries).

Sub-pathway: D-glyceraldehyde 3-phosphate and glycerone phosphate from D-glucose
Step 2 of 4: glucose-6-phosphate isomerase (EC 5.3.1.9). Genes: pgi (SAMN05660976_03521, A0A1H7TJR7)
  alpha-D-glucose 6-phosphate = beta-D-fructose 6-phosphate [RHEA:11816]
Step 3 of 4: diphosphate--fructose-6-phosphate 1-phosphotransferase (EC 2.7.1.90). Genes: pfp (SAMN05660976_02007, A0A1H7NES3)
  beta-D-fructose 6-phosphate + diphosphate = beta-D-fructose 1,6-bisphosphate + phosphate + H(+) [RHEA:13613]
Step 4 of 4: fructose-bisphosphate aldolase (EC 4.1.2.13). Genes: SAMN05660976_02561 (A0A1H7QHT8)
  beta-D-fructose 1,6-bisphosphate = D-glyceraldehyde 3-phosphate + dihydroxyacetone phosphate [RHEA:14729]

Sub-pathway: D-glyceraldehyde 3-phosphate from glycerone phosphate
Step 1 of 1: triose-phosphate isomerase (EC 5.3.1.1). Genes: tpiA (SAMN05660976_03943, A0A1H7UTD1), SAMN05660976_04386 (A0A1H7W827)
  D-glyceraldehyde 3-phosphate = dihydroxyacetone phosphate [RHEA:18585]

Sub-pathway: pyruvate from D-glyceraldehyde 3-phosphate
Step 2 of 5: phosphoglycerate kinase (EC 2.7.2.3). Genes: pgk (SAMN05660976_03944, A0A1H7UT01)
  (2R)-3-phosphoglycerate + ATP = (2R)-3-phospho-glyceroyl phosphate + ADP [RHEA:14801]
Step 3 of 5: phosphoglycerate mutase (2,3-diphosphoglycerate-dependent) (EC 5.4.2.11); phosphoglycerate mutase (2,3-diphosphoglycerate-independent) (EC 5.4.2.12). Genes: gpmA (SAMN05660976_07482, A0A1H8GAH2)
  (2R)-2-phosphoglycerate = (2R)-3-phosphoglycerate [RHEA:15901]
Step 4 of 5: phosphopyruvate hydratase (EC 4.2.1.11). Genes: eno (SAMN05660976_00398, A0A1H7GHY6)
  (2R)-2-phosphoglycerate = phosphoenolpyruvate + H2O [RHEA:10164]
Step 5 of 5: pyruvate kinase (EC 2.7.1.40). Genes: SAMN05660976_02193 (A0A1H7NXG3)
  pyruvate + ATP = phosphoenolpyruvate + ADP + H(+) [RHEA:18157]

Pathway: glycolysis (carbohydrate degradation) in Nonomuraea pusilla.
